# Lysine degradation - Yimella sp. cx-51
KEGG pathway yim00310
Organism: Yimella sp. cx-51 (Prokaryotes > Bacteria > Actinomycetota > Yimella)
The steps and any description are KEGG's general ones. This genome's genes are matched to them by orthology.
Class: Metabolism > Amino acid metabolism

Reactions:
- 5-Aminopentanoate <=> 5-Oxopentanoate. 5-Aminopentanoate + 2-Oxoglutarate <=> 5-Oxopentanoate + L-Glutamate (R02274, EC 2.6.1.48). Catalysed by 4-aminobutyrate aminotransferase / (S)-3-amino-2-methylpropionate transaminase / 5-aminovalerate transaminase: gabT (J5M86_14350).
- 5-Oxopentanoate <=> Glutarate. 5-Oxopentanoate + NAD+ + H2O <=> Glutarate + NADH + H+ (R02401, EC 1.2.1.20). Catalysed by succinate-semialdehyde dehydrogenase / glutarate-semialdehyde dehydrogenase: J5M86_03540, J5M86_05320.
- Glutaryl-CoA => Crotonoyl-CoA. Glutaryl-CoA + Electron-transferring flavoprotein <=> Crotonoyl-CoA + Reduced electron-transferring flavoprotein + CO2 (R02488, EC 1.3.8.6). Catalysed by glutaryl-CoA dehydrogenase: J5M86_13270.
- Crotonoyl-CoA => (S)-3-Hydroxybutanoyl-CoA. (S)-3-Hydroxybutanoyl-CoA <=> Crotonoyl-CoA + H2O (R03026, EC 4.2.1.17). Catalysed by enoyl-CoA hydratase: J5M86_10280.
- Acetoacetyl-CoA => Acetyl-CoA. 2 Acetyl-CoA <=> CoA + Acetoacetyl-CoA (R00238, EC 2.3.1.9). Catalysed by acetyl-CoA C-acetyltransferase: J5M86_12080, J5M86_03280, J5M86_10390.
- L-2-Aminoadipate 6-semialdehyde <=> L-2-Aminoadipate (R13037). Catalysed by L-aminoadipate-semialdehyde dehydrogenase: J5M86_13275.
- Enzyme N6-(dihydrolipoyl)lysine => Enzyme N6-(lipoyl)lysine. Enzyme N6-(dihydrolipoyl)lysine + NAD+ <=> Enzyme N6-(lipoyl)lysine + NADH + H+ (R07618, EC 1.8.1.4). Catalysed by dihydrolipoyl dehydrogenase: lpdA (J5M86_06220), lpdA (J5M86_09055).
- 4-Trimethylammoniobutanal => 4-Trimethylammoniobutanoate. 4-Trimethylammoniobutanal + NAD+ + H2O <=> 4-Trimethylammoniobutanoate + NADH + H+ (R03283, EC 1.2.1.3). Catalysed by aldehyde dehydrogenase (NAD+): J5M86_03955.
